Purine synthesis in Succinatimonas hippei YIT 12066
Subsystem of AGORA2 Succinatimonas hippei YIT 12066, a genome-scale metabolic model of Succinatimonas hippei YIT 12066, version 2.01. It holds 12 reactions and 10 genes.

1. adenylsuccinate lyase, EC 4.3.2.2
   N6-(1,2-Dicarboxyethyl)-AMP <=> AMP + Fumarate  (cytosol)
   Genes: 762983.3.peg.144

2. adenylosuccinate lyase, EC 4.3.2.2
   (S)-2-[5-Amino-1-(5-phospho-D-ribosyl)imidazole-4-carboxamido]succinate <=> 5-Amino-1-(5-Phospho-D-ribosyl)imidazole-4-carboxamide + Fumarate  (cytosol)
   Genes: 762983.3.peg.144

3. Phosphoribosylaminoimidazolecarboxamide Formyltransferase, EC 2.1.2.3
   10-Formyltetrahydrofolate + 5-Amino-1-(5-Phospho-D-ribosyl)imidazole-4-carboxamide <=> 5-Formamido-1-(5-phospho-D-ribosyl)imidazole-4-carboxamide + 5,6,7,8-Tetrahydrofolate  (cytosol)
   Genes: 762983.3.1392_12.peg

4. IMP Cyclohydrolase, EC 2.1.2.3, 3.5.4.10
   H2O + IMP <=> 5-Formamido-1-(5-phospho-D-ribosyl)imidazole-4-carboxamide  (cytosol)
   Genes: 762983.3.1392_12.peg

5. Glutamine Phosphoribosyldiphosphate Amidotransferase, EC 2.4.2.14
   L-glutamine + H2O + 5-Phospho-alpha-D-ribose 1-diphosphate => L-glutamate + Diphosphate + 5-Phospho-beta-D-ribosylamine  (cytosol)
   Genes: 762983.3.436.peg

6. phosphoribosylglycinamide synthetase, EC 6.3.4.13
   ATP + Glycine + 5-Phospho-beta-D-ribosylamine => ADP + N1-(5-Phospho-D-ribosyl)glycinamide + H+ + phosphate  (cytosol)
   Genes: 762983.3.1393.peg

7. phosphoribosylglycinamide formyltransferase, irreversible, EC 2.1.2.2
   10-Formyltetrahydrofolate + N1-(5-Phospho-D-ribosyl)glycinamide => N2-Formyl-N1-(5-phospho-D-ribosyl)glycinamide + H+ + 5,6,7,8-Tetrahydrofolate  (cytosol)
   Genes: 762983.3.1940_4.peg

8. Phosphoribosylformylglycinamidine Synthase, EC 6.3.5.3
   ATP + N2-Formyl-N1-(5-phospho-D-ribosyl)glycinamide + L-glutamine + H2O => ADP + 2-(Formamido)-N1-(5-phospho-D-ribosyl)acetamidine + L-glutamate + H+ + phosphate  (cytosol)
   Genes: 762983.3.189_5_6.peg or 762983.3.189_5_6.peg

9. phosphoribosylaminoimidazole synthase, EC 6.3.3.1
   ATP + 2-(Formamido)-N1-(5-phospho-D-ribosyl)acetamidine => ADP + 5-amino-1-(5-phospho-D-ribosyl)imidazole + 2 H+ + phosphate  (cytosol)
   Genes: 762983.3.985_8.peg

10. Phosphoribosylaminoimidazole carboxylase, EC 4.1.1.21
   5-amino-1-(5-phospho-D-ribosyl)imidazole + ATP + Bicarbonate => 5-amino-1-(5-phospho-D-ribosyl)imidazole-4-carboxylate + ADP + H+ + phosphate  (cytosol)
   Genes: 762983.3.97_22.peg

11. phosphoribosylaminoimidazolesuccinocarboxamide synthase, EC 6.3.2.6
   5-amino-1-(5-phospho-D-ribosyl)imidazole-4-carboxylate + L-aspartate + ATP => (S)-2-[5-Amino-1-(5-phospho-D-ribosyl)imidazole-4-carboxamido]succinate + ADP + H+ + phosphate  (cytosol)
   Genes: 762983.3.1869_10.peg

12. GAR transformylase-T, EC 2.1.2.-
   ATP + Formate + N1-(5-Phospho-D-ribosyl)glycinamide => ADP + N2-Formyl-N1-(5-phospho-D-ribosyl)glycinamide + H+ + phosphate  (cytosol)
   Genes: 762983.3.peg.1940

Genes: 762983.3.peg.144, 762983.3.1392_12.peg, 762983.3.97_22.peg, 762983.3.1940_4.peg, 762983.3.peg.1940, 762983.3.436.peg, 762983.3.1393.peg, 762983.3.985_8.peg, 762983.3.1869_10.peg, 762983.3.189_5_6.peg